AGORA2 Rickettsiella grylli: Methionine and cysteine metabolism
Organism: Rickettsiella grylli
8 reactions and 8 genes.

1. Methyltransferase (5MTHCYST), EC 2.1.1.-
   5 Methyltetrahydropteroyltri L glutamate + S-Adenosyl-L-homocysteine + H+ <=> S-Adenosyl-L-methionine + Tetrahydropteroyltri L glutamate  (cytosol)
   Genes: RICGR_RS02220

2. Adenosylhomocysteinase (AHC), EC 3.3.1.1
   S-Adenosyl-L-homocysteine + H2O <=> Adenosine + L-homocysteine  (cytosol)
   Genes: RICGR_RS07310 or RICGR_RS06645

3. 5 methyltetrahydropteroyltriglutamate homocysteine S methyltransferase (MTHPTGHM), EC 2.1.1.14
   5 Methyltetrahydropteroyltri L glutamate + L-homocysteine => L-methionine + Tetrahydropteroyltri L glutamate  (cytosol)
   Genes: RICGR_RS02220

4. Methionine Adenosyltransferase (METAT), EC 2.5.1.6
   ATP + H2O + L-methionine => S-Adenosyl-L-methionine + phosphate + Diphosphate  (cytosol)
   Genes: RICGR_RS06650 or RICGR_RS07305

5. L-methionine-S-oxide reductase, reversible (METSOXR1r), EC 1.8.4.13, 1.8.4.14
   L-Methionine Sulfoxide + Reduced thioredoxin <=> H2O + L-methionine + Oxidized thioredoxin  (cytosol)
   Genes: RICGR_RS06305

6. Cystathionine G-Lyase (CYSTGL), EC 4.4.1.1
   L-cystathionine + H2O => 2-Oxobutanoate + L-cysteine + Ammonium  (cytosol)
   Genes: RICGR_RS06500

7. Cysteine Desulfhydrase (CYSDS), EC 4.4.1.1
   L-cysteine + H2O => Hydrogen sulfide + Ammonium + Pyruvate  (cytosol)
   Genes: RICGR_RS06500

8. L-Serine Ammonia-Lyase Ec:4.3.1.17 (r0060)
   L-serine => Ammonium + Pyruvate  (cytosol)
   Genes: RICGR_RS00785 and RICGR_RS00785

Genes: RICGR_RS02220, RICGR_RS07310, RICGR_RS06645, RICGR_RS06500, RICGR_RS06650, RICGR_RS07305, RICGR_RS06305, RICGR_RS00785